Organism: Aspergillus sclerotialis. Proteins placed by automatic annotation (unreviewed entries).

Sub-pathway: acetyl-CoA from acetate
Step 1 of 2: acetate kinase (EC 2.7.2.1). Genes: PHISCL_04732 (A0A3A2ZKT8)
  acetate + ATP = acetyl phosphate + ADP [RHEA:11352]

Pathway: acetyl-CoA biosynthesis (metabolic intermediate biosynthesis) in Aspergillus sclerotialis.
